(S)-3-hydroxy-3-methylglutaryl-CoA degradation in Fibroporia radiculosa

Class: Metabolic intermediate metabolism. Proteins placed by automatic annotation (unreviewed entries).

Sub-pathway: acetoacetate from (S)-3-hydroxy-3-methylglutaryl-CoA
Step 1 of 1: hydroxymethylglutaryl-CoA lyase (EC 4.1.3.4). Genes: FIBRA_07602 (J4IBW8)
  (3S)-3-hydroxy-3-methylglutaryl-CoA = acetoacetate + acetyl-CoA [RHEA:24404]
